# Photosynthesis > photophosphorylation > ATP synthase complex > assembly > assembly factor (BFA3)

Organism: Marchantia polymorpha
Source: MapMan bin assignment (PLAZA 5.0)

Genes assigned to this bin (1):
- Mapoly0084s0041

Identifier: 1.1.9.3.3
Parent bin: Photosynthesis > photophosphorylation > ATP synthase complex > assembly
